D-alanine biosynthesis in Targowskia paracuniculus

Class: Amino-acid biosynthesis. Proteins placed by automatic annotation (unreviewed entries).

Sub-pathway: D-alanine from L-alanine
Step 1 of 1: alanine racemase (EC 5.1.1.1). Genes: B0187_02245 (A0A1T0AUG0)
  L-alanine = D-alanine [RHEA:20249]
